A KEGG organism pathway
Organism: Comamonas sediminis (Prokaryotes > Bacteria > Betaproteobacteria > Comamonas)
Genes are placed on KEGG's reference pathway by orthology. The organism may not use every step.

Reactions
* 1D-myo-Inositol 3-phosphate => myo-Inositol. 1D-myo-Inositol 3-phosphate + H2O <=> myo-Inositol + Orthophosphate (R01187, EC 3.1.3.25). Catalysed by myo-inositol-1(or 4)-monophosphatase: ACQYWY_23045.
* Inositol 1-phosphate => myo-Inositol. Inositol 1-phosphate + H2O <=> myo-Inositol + Orthophosphate (R01185, EC 3.1.3.25). Catalysed by myo-inositol-1(or 4)-monophosphatase: ACQYWY_23045.
* 3-Oxopropanoate => Acetyl-CoA. 3-Oxopropanoate + CoA + NAD+ <=> Acetyl-CoA + CO2 + NADH + H+ (R00705, EC 1.2.1.18, 1.2.1.27). Catalysed by malonate-semialdehyde dehydrogenase (acetylating) / methylmalonate-semialdehyde dehydrogenase: ACQYWY_04110, ACQYWY_16130.
* 3-Oxopropanoate => Acetyl-CoA. 3-Oxopropanoate + CoA + NADP+ <=> Acetyl-CoA + CO2 + NADPH + H+ (R00706, EC 1.2.1.18). Catalysed by malonate-semialdehyde dehydrogenase (acetylating) / methylmalonate-semialdehyde dehydrogenase: ACQYWY_04110, ACQYWY_16130.
* Glycerone phosphate => D-Glyceraldehyde 3-phosphate. D-Glyceraldehyde 3-phosphate <=> Glycerone phosphate (R01015, EC 5.3.1.1). Catalysed by triosephosphate isomerase (TIM): tpiA (ACQYWY_08275).
* myo-Inositol 4-phosphate => myo-Inositol. myo-Inositol 4-phosphate + H2O <=> myo-Inositol + Orthophosphate (R01186, EC 3.1.3.25). Catalysed by myo-inositol-1(or 4)-monophosphatase: ACQYWY_23045.

This pathway is Inositol phosphate metabolism - Comamonas sediminis.
KEGG pathway csen00562
Class: Metabolism > Carbohydrate metabolism
